Organism: Marchantia polymorpha
Source: MapMan bin assignment (MapMan store resource 538)

Catalytic subunit (1):
mapoly0088s0092

Regulatory subunit (1):
mapoly0007s0273

MapMan bin: Amino acid metabolism > pyruvate group amino acid biosynthesis > pyruvate-derived amino acids > acetolactate synthase complex
Identifier: 4.3.2.1
Parent bin: Amino acid metabolism > pyruvate group amino acid biosynthesis > pyruvate-derived amino acids
Child terms with annotated genes: Amino acid metabolism > pyruvate group amino acid biosynthesis > pyruvate-derived amino acids > acetolactate synthase complex > catalytic subunit (1); Amino acid metabolism > pyruvate group amino acid biosynthesis > pyruvate-derived amino acids > acetolactate synthase complex > regulatory subunit (1)
